One subsystem of EMBL GEMs Sulfurimonas hongkongensis AST 10, a genome-scale metabolic model of Sulfurimonas hongkongensis AST 10: 65 reactions and 39 genes.
The model file names no subsystems; reactions are grouped by the subsystem or pathway that their identifiers have in BiGG, VMH, KEGG or MetaCyc, so a group may be only a fragment of its pathway.

1. Adenylate kinase, EC 2.7.4.3
   AMP + ATP ⇌ 2 ADP  (cytosol)
   Genes: WP_021286414.1 or WP_021286529.1

2. Adentylate kinase (GTP), EC 2.7.4.4
   AMP + GTP ⇌ ADP + GDP  (cytosol)
   Genes: WP_021286529.1

3. Adenylate cyclase, EC 4.6.1.1
   ATP → CAMP + Diphosphate  (cytosol)
   Genes: WP_021287758.1 or WP_021287985.1

4. 3',5'-cyclic-nucleotide phosphodiesterase, EC 3.1.4.53
   CAMP + H2O → AMP + H+  (cytosol)
   Genes: WP_021287755.1

5. Ap4A synthetase, EC 2.7.7
   2 ATP + H+ → P1,P4-Bis(5'-adenosyl) tetraphosphate + Diphosphate  (cytosol)
   Genes: WP_021288029.1

6. Ap4A hydrolase, EC 3.6.1.41
   P1,P4-Bis(5'-adenosyl) tetraphosphate + H2O → 2 ADP + 2 H+  (cytosol)

7. ATP amine hydrolysis (spontaneous), EC 3.5.4.18
   ATP + H+ + H2O → ITP + Ammonium  (cytosol)
   Genes: none (spontaneous)

8. Adentylate kinase (ITP)
   AMP + ITP ⇌ ADP + IDP  (cytosol)
   Genes: WP_021286529.1

9. Nucleoside triphosphate pyrophosphorylase (itp), EC 3.6.1.8
   H2O + ITP → H+ + IMP + Diphosphate  (cytosol)
   Genes: WP_021287439.1

10. 5'-nucleotidase (IMP), EC 3.1.3.5
   H2O + IMP → Inosine + Phosphate  (cytosol)
   Genes: WP_021286687.1

11. Insosine kinase, EC 2.7.1.73
   ATP + Inosine → ADP + H+ + IMP  (cytosol)

12. Cytosine deaminase, EC 3.5.4.1
   Cytosine + H+ + H2O → Ammonium + Uracil  (cytosol)
   Genes: WP_021288152.1

13. Uracil phosphoribosyltransferase, EC 2.4.2.9
   5-Phospho-alpha-D-ribose 1-diphosphate + Uracil → Diphosphate + UMP  (cytosol)
   Genes: WP_021286504.1

14. 5'-nucleotidase (UMP), EC 3.1.3.5
   H2O + UMP → Phosphate + Uridine  (cytosol)
   Genes: WP_021286687.1

15. Uridine kinase (GTP:Uridine), EC 2.7.1.48
   GTP + Uridine → GDP + H+ + UMP  (cytosol)

16. UMP kinase, EC 2.7.4.4
   ATP + UMP ⇌ ADP + UDP  (cytosol)
   Genes: WP_021287656.1

17. Cytidylate kinase (dCMP), EC 2.7.4.25
   ATP + DCMP ⇌ ADP + DCDP  (cytosol)

18. Nucleoside-diphosphate kinase (ATP:dCDP), EC 2.7.4.6
   ATP + DCDP ⇌ ADP + DCTP  (cytosol)
   Genes: WP_021286529.1 or WP_021287143.1

19. Deoxyadenylate kinase, EC 2.7.4.3
   ATP + DAMP ⇌ ADP + DADP  (cytosol)
   Genes: WP_021286414.1 or WP_021286529.1 or WP_021286790.1

20. Nucleoside-diphosphate kinase (ATP:dADP), EC 2.7.4.6
   ATP + DADP ⇌ ADP + DATP  (cytosol)
   Genes: WP_021286529.1 or WP_021287143.1

21. Deoxyguanylate kinase (dGMP:ATP), EC 2.7.4.8
   ATP + DGMP ⇌ ADP + DGDP  (cytosol)
   Genes: WP_031347892.1

22. Nucleoside-diphosphate kinase (ATP:dGDP), EC 2.7.4.6
   ATP + DGDP ⇌ ADP + DGTP  (cytosol)
   Genes: WP_021286529.1 or WP_021287143.1

23. Nucleoside triphosphate tripolyhydrolase, EC 3.1.5.1
   DGTP + H2O → Deoxyguanosine + Inorganic triphosphate  (cytosol)
   Genes: WP_021286630.1 or WP_021286776.1

24. Purine-nucleoside phosphorylase (Deoxyguanosine), EC 2.4.2.4
   Deoxyguanosine + Phosphate ⇌ 2-Deoxy-D-ribose 1-phosphate + Guanine  (cytosol)

25. Purine-nucleoside phosphorylase (Deoxyadenosine), EC 2.4.2.1
   Deoxyadenosine + Phosphate ⇌ 2-Deoxy-D-ribose 1-phosphate + Adenine  (cytosol)

26. Adenine deaminase, EC 3.5.4.2
   Adenine + H+ + H2O → Hypoxanthine + Ammonium  (cytosol)
   Genes: WP_021287305.1

27. Hypoxanthine dehydrogenase, EC 1.17.1.4
   H2O + Hypoxanthine + NAD+ → H+ + NADH + Xanthine  (cytosol)
   Genes: WP_021287631.1 or (WP_021287630.1 and WP_031347994.1)

28. Xanthine dehydrogenase, EC 1.17.1.4
   H2O + NAD+ + Xanthine → H+ + NADH + Urate  (cytosol)
   Genes: WP_021287631.1 or (WP_021287630.1 and WP_031347994.1)

29. Xanthine phosphoribosyltransferase, EC 2.4.2.8
   5-Phospho-alpha-D-ribose 1-diphosphate + Xanthine → Diphosphate + Xanthosine 5'-phosphate  (cytosol)
   Genes: WP_021287593.1

30. 5'-nucleotidase (XMP), EC 3.1.3.5
   H2O + Xanthosine 5'-phosphate → Phosphate + Xanthosine  (cytosol)
   Genes: WP_021286687.1

31. Hypoxanthine phosphoribosyltransferase (Hypoxanthine), EC 2.4.2.8
   Hypoxanthine + 5-Phospho-alpha-D-ribose 1-diphosphate → IMP + Diphosphate  (cytosol)
   Genes: WP_021287593.1

32. Adenine phosphoribosyltransferase, EC 2.4.2.8
   Adenine + 5-Phospho-alpha-D-ribose 1-diphosphate → AMP + Diphosphate  (cytosol)
   Genes: WP_021286512.1

33. Guanine deaminase, EC 3.5.4.3
   Guanine + H+ + H2O → Ammonium + Xanthine  (cytosol)
   Genes: WP_031348094.1

34. Guanine phosphoribosyltransferase, EC 2.4.2.8
   Guanine + 5-Phospho-alpha-D-ribose 1-diphosphate → GMP + Diphosphate  (cytosol)
   Genes: WP_021287593.1

35. Guanylate kinase (GMP:ATP), EC 2.7.4.8
   ATP + GMP ⇌ ADP + GDP  (cytosol)
   Genes: WP_031347892.1

36. 5'-nucleotidase (GMP), EC 3.1.3.5
   GMP + H2O → Guanosine + Phosphate  (cytosol)
   Genes: WP_021286687.1

37. Guanosine kinase, EC 2.7.1.73
   ATP + Guanosine → ADP + GMP + H+  (cytosol)

38. Diguanylate cyclase
   2 GTP → 2 Diphosphate + Cyclic diguanosine monophosphate  (cytosol)
   Genes: WP_021286712.1 or WP_021286778.1 or WP_021286940.1 or WP_021287046.1 or WP_021287209.1 or WP_021287218.1 or WP_021287512.1 or WP_021287711.1 or WP_021288026.1 or WP_021288347.1

39. DTMP kinase, EC 2.7.4.9
   ATP + DTMP ⇌ ADP + DTDP  (cytosol)
   Genes: WP_021286423.1

40. Nucleoside-diphosphate kinase (ATP:dTDP), EC 2.7.4.6
   ATP + DTDP ⇌ ADP + DTTP  (cytosol)
   Genes: WP_021286529.1 or WP_021287143.1

41. GTP amine hydrolysis (spontaneous)
   GTP + H+ + H2O → Ammonium + XTP  (cytosol)
   Genes: none (spontaneous)

42. Nucleoside triphosphate pyrophosphorylase (xtp), EC 3.6.1.66
   H2O + XTP → H+ + Diphosphate + Xanthosine 5'-phosphate  (cytosol)
   Genes: WP_021287439.1

43. Linear diguanylate phosphodiesterase
   H2O + 5-Phosphoguanylyl(3->5)guanosine → 2 GMP + H+  (cytosol)

44. Nucleoside-diphosphate kinase (ATP:GDP), EC 2.7.4.6
   ATP + GDP ⇌ ADP + GTP  (cytosol)
   Genes: WP_021286529.1 or WP_021287143.1

45. Nucleoside-diphosphate kinase (ATP:UDP), EC 2.7.4.6
   ATP + UDP ⇌ ADP + UTP  (cytosol)
   Genes: WP_021286529.1 or WP_021287143.1

46. Ribonucleoside triphosphate reductase  UTP, EC 1.17.4.2
   Reduced thioredoxin + UTP → DUTP + H2O + Oxidized thioredoxin  (cytosol)
   Genes: WP_031347796.1

47. Nucleoside-diphosphate kinase (ATP:dUDP), EC 2.7.4.6
   ATP + DUDP ⇌ ADP + DUTP  (cytosol)
   Genes: WP_021286529.1 or WP_021287143.1

48. Nucleoside-diphosphate kinase (ATP:CDP), EC 2.7.4.6
   ATP + CDP ⇌ ADP + CTP  (cytosol)
   Genes: WP_021286529.1 or WP_021287143.1

49. Ribonucleoside triphosphate reductase  CTP, EC 1.17.4.2
   CTP + Reduced thioredoxin → DCTP + H2O + Oxidized thioredoxin  (cytosol)
   Genes: WP_031347796.1

50. Nicotinate-nucleotide adenylyltransferase, EC 2.7.7.18
   ATP + H+ + Nicotinate D-ribonucleotide ⇌ Deamino-NAD+ + Diphosphate  (cytosol)
   Genes: WP_021287167.1

51. 5'-nucleotidase (CMP), EC 3.1.3.91
   CMP + H2O → Cytidine + Phosphate  (cytosol)
   Genes: WP_021286687.1

52. 5'-nucleotidase (dAMP), EC 3.1.3.89
   DAMP + H2O → Deoxyadenosine + Phosphate  (cytosol)

53. 5'-nucleotidase (AMP), EC 3.1.3.5
   AMP + H2O → Adenosine + Phosphate  (cytosol)
   Genes: WP_021286687.1

54. Adenosine kinase, EC 2.7.1.74
   Adenosine + ATP → ADP + AMP + H+  (cytosol)
   Genes: WP_021286529.1

55. Nucleoside triphosphate tripolyhydrolase
   GTP + H2O → Guanosine + Inorganic triphosphate  (cytosol)
   Genes: WP_021286630.1

56. Pyruvate kinase(2), EC 2.7.1.40
   H+ + Phosphoenolpyruvate + UDP → Pyruvate + UTP  (cytosol)
   Genes: WP_021287081.1

57. Pyruvate kinase(3), EC 2.7.1.40
   GDP + H+ + Phosphoenolpyruvate → GTP + Pyruvate  (cytosol)
   Genes: WP_021287081.1

58. Pyruvate kinase(4), EC 2.7.1.40
   CDP + H+ + Phosphoenolpyruvate → CTP + Pyruvate  (cytosol)
   Genes: WP_021287081.1

59. Ribonucleoside-diphosphate reductase (ADP), EC 1.17.4.1
   ADP + Reduced thioredoxin → DADP + H2O + Oxidized thioredoxin  (cytosol)
   Genes: WP_021286787.1 and WP_021286804.1

60. Ribonucleoside-diphosphate reductase (GDP), EC 1.17.4.1
   GDP + Reduced thioredoxin → DGDP + H2O + Oxidized thioredoxin  (cytosol)
   Genes: WP_021286787.1 and WP_021286804.1

61. Ribonucleoside-diphosphate reductase (CDP), EC 1.17.4.1
   CDP + Reduced thioredoxin → DCDP + H2O + Oxidized thioredoxin  (cytosol)
   Genes: WP_021286787.1 and WP_021286804.1

62. Ribonucleoside-diphosphate reductase (UDP), EC 1.17.4.1
   Reduced thioredoxin + UDP → DUDP + H2O + Oxidized thioredoxin  (cytosol)
   Genes: WP_021286787.1 and WP_021286804.1

63. Uridylate kinase (dUMP), EC 2.7.4.9
   ATP + DUMP ⇌ ADP + DUDP  (cytosol)
   Genes: WP_021286423.1

64. Ribonucleoside triphosphate reductase  ATP, EC 1.17.4.2
   ATP + Reduced thioredoxin → DATP + H2O + Oxidized thioredoxin  (cytosol)
   Genes: WP_031347796.1

65. Ribonucleoside triphosphate reductase  GTP, EC 1.17.4.2
   GTP + Reduced thioredoxin → DGTP + H2O + Oxidized thioredoxin  (cytosol)
   Genes: WP_031347796.1

Subsystem: Nucleotide Salvage Pathway